Organism: Zea mays P39
Source: MaizeGDB_E2P2_P39 E2P2 pathway table (computationally predicted pathway/genome database)

Reactions in order:
1. ethanol + NAD+ <=> acetaldehyde + NADH + H+ (EC 1.1.1.1)
   enzyme: alcohol dehydrogenase, encoded by Zm00040ab007390, Zm00040ab028370, Zm00040ab028390, Zm00040ab060080, Zm00040ab179460, Zm00040ab198100, Zm00040ab276030

Genes (7): Zm00040ab007390, Zm00040ab028370, Zm00040ab028390, Zm00040ab060080, Zm00040ab179460, Zm00040ab198100, Zm00040ab276030

Pathway name: acetaldehyde biosynthesis I

Identifier: PWY-6333
Synonyms: anoxic acetaldehyde biosynthesis; flooding related acetaldehyde biosynthesis
Pathway class: Acetaldehyde Biosynthesis
Linked pathways: pyruvate -> glycolysis I (from glucose 6-phosphate)
Evidence in the reference record: experimental
References: PMID 12857811

Summary (from the reference record of this pathway):
Acetaldehyde is one of the products that are released by plants into the atmosphere. This compound is reactive and of immense interest to atmospheric chemists, who are not able to account for large amounts of biogenic acetaldehyde [PMID 19538397]. This pathway describes the biosynthesis of acetaldehyde under flooding conditions. Under these conditions acetaldehyde is primarily emmited from the roots. One source of acetaldehyde is ethanol, which is produced under anoxic conditions. The ethanol is reduced to acetaldehyde by alcohol dehydrogenase enzymes. Another source for acetaldehyde is pyruvate. The roots use glycosis as the main source of ATP under flooding, resulting in pyruvate formation. The pyruvate is decarboxylated by the pyruvate decarboxylase (PDC) to form acetaldehyde. Pyruvic decarboxylase (PDC) is essential for the survival of plants under anaerobic conditions [PMID 8806407]. Sequence comparison of cis-regulating signals of acetaldehyde dehydrogenase (adh) from different species such as Nicotiana tabacum, Pisum sativum and Zea mays showed that a short stretch of the promoter region may be involved in the anaerobic regulation of plant adh genes [PMID 3309331].
